A KEGG organism pathway
Organism: Allomeiothermus silvanus (Prokaryotes > Bacteria > Deinococcota > Allomeiothermus)
Projected from a reference pathway through KEGG orthologs, so not all of it need apply to this organism.

## Reaction sequence 1 (genes listed for only part of it)
1) L-Leucine <=> 4-Methyl-2-oxopentanoate. L-Leucine + 2-Oxoglutarate <=> 4-Methyl-2-oxopentanoate + L-Glutamate (R01090, EC 2.6.1.42). Catalysed by branched-chain amino acid aminotransferase: Mesil_0041, Mesil_0662.
2) 4-Methyl-2-oxopentanoate + Enzyme N6-(lipoyl)lysine => [Dihydrolipoyllysine-residue (2-methylpropanoyl)transferase] S-(3-methylbutanoyl)dihydrolipoyllysine. 4-Methyl-2-oxopentanoate + Thiamin diphosphate <=> 3-Methyl-1-hydroxybutyl-ThPP + CO2 (R07601, EC 1.2.4.4). Catalysed by 2-oxoisovalerate dehydrogenase E1 component subunit alpha: Mesil_1136; 2-oxoisovalerate dehydrogenase E1 component subunit beta: Mesil_1135. Then: 3-Methyl-1-hydroxybutyl-ThPP + Enzyme N6-(lipoyl)lysine <=> [Dihydrolipoyllysine-residue (2-methylpropanoyl)transferase] S-(3-methylbutanoyl)dihydrolipoyllysine + Thiamin diphosphate (R07602, EC 1.2.4.4). Catalysed by 2-oxoisovalerate dehydrogenase E1 component subunit alpha: Mesil_1136; 2-oxoisovalerate dehydrogenase E1 component subunit beta: Mesil_1135.
3) [Dihydrolipoyllysine-residue (2-methylpropanoyl)transferase] S-(3-methylbutanoyl)dihydrolipoyllysine => 3-Methylbutanoyl-CoA + Enzyme N6-(dihydrolipoyl)lysine. 3-Methylbutanoyl-CoA + Enzyme N6-(dihydrolipoyl)lysine <=> CoA + [Dihydrolipoyllysine-residue (2-methylpropanoyl)transferase] S-(3-methylbutanoyl)dihydrolipoyllysine (R04097, EC 2.3.1.168). Catalysed by 2-oxoisovalerate dehydrogenase E2 component (dihydrolipoyl transacylase): Mesil_1134.
4) Enzyme N6-(dihydrolipoyl)lysine => Enzyme N6-(lipoyl)lysine. Enzyme N6-(dihydrolipoyl)lysine + NAD+ <=> Enzyme N6-(lipoyl)lysine + NADH + H+ (R07618, EC 1.8.1.4). Catalysed by dihydrolipoyl dehydrogenase: Mesil_1132, Mesil_1945.
5) From the product of step 3: 3-Methylbutanoyl-CoA => 3-Methylcrotonyl-CoA. 3-Methylbutanoyl-CoA + FAD <=> 3-Methylcrotonyl-CoA + FADH2 (R04095, EC 1.3.8.7). Catalysed by acyl-CoA dehydrogenase: Mesil_0298, Mesil_2292.
6) 3-Methylcrotonyl-CoA => 3-Methylglutaconyl-CoA. Reaction R04138. No gene is listed for this step.
7) 3-Methylglutaconyl-CoA <=> (S)-3-Hydroxy-3-methylglutaryl-CoA. (S)-3-Hydroxy-3-methylglutaryl-CoA <=> 3-Methylglutaconyl-CoA + H2O (R02085, EC 4.2.1.18). Catalysed by methylglutaconyl-CoA hydratase: Mesil_1247.
8) (S)-3-Hydroxy-3-methylglutaryl-CoA => Acetoacetate. (S)-3-Hydroxy-3-methylglutaryl-CoA <=> Acetyl-CoA + Acetoacetate (R01360, EC 4.1.3.4). Catalysed by hydroxymethylglutaryl-CoA lyase: Mesil_2180, SL44-1 (Mesil_3280).

## Reaction sequence 2 (genes listed for only part of it)
1) Propanoyl-CoA => (S)-Methylmalonyl-CoA. Reaction R01859. No gene is listed for this step.
2) (S)-Methylmalonyl-CoA <=> (R)-Methylmalonyl-CoA. (R)-Methylmalonyl-CoA <=> (S)-Methylmalonyl-CoA (R02765, EC 5.1.99.1). Catalysed by methylmalonyl-CoA/ethylmalonyl-CoA epimerase: Mesil_0680.
3) (R)-Methylmalonyl-CoA <=> Succinyl-CoA (R00833, EC 5.4.99.2). Catalysed by methylmalonyl-CoA mutase, N-terminal domain: Mesil_1549, Mesil_1720; methylmalonyl-CoA mutase, C-terminal domain: Mesil_1715.

## Further reactions
- 3-Methyl-2-oxobutanoic acid + Thiamin diphosphate => 2-Methyl-1-hydroxypropyl-ThPP. 3-Methyl-2-oxobutanoic acid + Thiamin diphosphate <=> 2-Methyl-1-hydroxypropyl-ThPP + CO2 (R07599, EC 1.2.4.4). Catalysed by 2-oxoisovalerate dehydrogenase E1 component subunit alpha: Mesil_1136; 2-oxoisovalerate dehydrogenase E1 component subunit beta: Mesil_1135.
- 2-Methyl-1-hydroxypropyl-ThPP + Enzyme N6-(lipoyl)lysine <=> [Dihydrolipoyllysine-residue (2-methylpropanoyl)transferase] S-(2-methylpropanoyl)dihydrolipoyllysine + Thiamin diphosphate (R07600, EC 1.2.4.4). Catalysed by 2-oxoisovalerate dehydrogenase E1 component subunit alpha: Mesil_1136; 2-oxoisovalerate dehydrogenase E1 component subunit beta: Mesil_1135.
- (S)-3-Methyl-2-oxopentanoic acid + Thiamin diphosphate => 2-Methyl-1-hydroxybutyl-ThPP. (S)-3-Methyl-2-oxopentanoic acid + Thiamin diphosphate <=> 2-Methyl-1-hydroxybutyl-ThPP + CO2 (R07603, EC 1.2.4.4). Catalysed by 2-oxoisovalerate dehydrogenase E1 component subunit alpha: Mesil_1136; 2-oxoisovalerate dehydrogenase E1 component subunit beta: Mesil_1135.
- Enzyme N6-(lipoyl)lysine + 2-Methyl-1-hydroxybutyl-ThPP => [Dihydrolipoyllysine-residue (2-methylpropanoyl)transferase] S-(2-methylbutanoyl)dihydrolipoyllysine + Thiamin diphosphate. 2-Methyl-1-hydroxybutyl-ThPP + Enzyme N6-(lipoyl)lysine <=> [Dihydrolipoyllysine-residue (2-methylpropanoyl)transferase] S-(2-methylbutanoyl)dihydrolipoyllysine + Thiamin diphosphate (R07604, EC 1.2.4.4). Catalysed by 2-oxoisovalerate dehydrogenase E1 component subunit alpha: Mesil_1136; 2-oxoisovalerate dehydrogenase E1 component subunit beta: Mesil_1135.
- [Dihydrolipoyllysine-residue (2-methylpropanoyl)transferase] S-(2-methylbutanoyl)dihydrolipoyllysine => (S)-2-Methylbutanoyl-CoA + Enzyme N6-(dihydrolipoyl)lysine. (S)-2-Methylbutanoyl-CoA + Enzyme N6-(dihydrolipoyl)lysine <=> CoA + [Dihydrolipoyllysine-residue (2-methylpropanoyl)transferase] S-(2-methylbutanoyl)dihydrolipoyllysine (R03174, EC 2.3.1.168). Catalysed by 2-oxoisovalerate dehydrogenase E2 component (dihydrolipoyl transacylase): Mesil_1134.
- (S)-2-Methylbutanoyl-CoA => 2-Methylbut-2-enoyl-CoA. (S)-2-Methylbutanoyl-CoA + Acceptor <=> 2-Methylbut-2-enoyl-CoA + Reduced acceptor (R03172, EC 1.3.8.7). Catalysed by acyl-CoA dehydrogenase: Mesil_0298, Mesil_2292.
- 2-Methylbut-2-enoyl-CoA => (2S,3S)-3-Hydroxy-2-methylbutanoyl-CoA. (2S,3S)-3-Hydroxy-2-methylbutanoyl-CoA <=> 2-Methylbut-2-enoyl-CoA + H2O (R04204, EC 4.2.1.17). Catalysed by enoyl-CoA hydratase: Mesil_1709.
- 2-Methylacetoacetyl-CoA => Propanoyl-CoA + Acetyl-CoA. Propanoyl-CoA + Acetyl-CoA <=> CoA + 2-Methylacetoacetyl-CoA (R00927, EC 2.3.1.16). Catalysed by acetyl-CoA acyltransferase: Mesil_1803.
- Acetyl-CoA <=> Acetoacetyl-CoA. 2 Acetyl-CoA <=> CoA + Acetoacetyl-CoA (R00238, EC 2.3.1.16, 2.3.1.9). Catalysed by acetyl-CoA C-acetyltransferase: Mesil_1611; acetyl-CoA acyltransferase: Mesil_1803.
- [Dihydrolipoyllysine-residue (2-methylpropanoyl)transferase] S-(2-methylpropanoyl)dihydrolipoyllysine => 2-Methylpropanoyl-CoA + Enzyme N6-(dihydrolipoyl)lysine. 2-Methylpropanoyl-CoA + Enzyme N6-(dihydrolipoyl)lysine <=> CoA + [Dihydrolipoyllysine-residue (2-methylpropanoyl)transferase] S-(2-methylpropanoyl)dihydrolipoyllysine (R02662, EC 2.3.1.168). Catalysed by 2-oxoisovalerate dehydrogenase E2 component (dihydrolipoyl transacylase): Mesil_1134.
- 2-Methylpropanoyl-CoA => 2-Methylprop-2-enoyl-CoA. 2-Methylpropanoyl-CoA + Acceptor <=> 2-Methylprop-2-enoyl-CoA + Reduced acceptor (R02661, EC 1.3.8.7). Catalysed by acyl-CoA dehydrogenase: Mesil_0298, Mesil_2292.
- 2-Methylprop-2-enoyl-CoA => (S)-3-Hydroxyisobutyryl-CoA. 2-Methylprop-2-enoyl-CoA + H2O <=> (S)-3-Hydroxyisobutyryl-CoA (R04224, EC 4.2.1.17). Catalysed by enoyl-CoA hydratase: Mesil_1709.
- (S)-3-Hydroxyisobutyrate <=> (S)-Methylmalonate semialdehyde. (S)-3-Hydroxyisobutyrate + NAD+ <=> (S)-Methylmalonate semialdehyde + NADH + H+ (R05066, EC 1.1.1.31). Catalysed by 3-hydroxyisobutyrate dehydrogenase: Mesil_0836.
- 3-Methylcrotonyl-CoA <=> 3-Hydroxyisovaleryl-CoA. 3-Hydroxyisovaleryl-CoA <=> 3-Methylcrotonyl-CoA + H2O (R04137, EC 4.2.1.17). Catalysed by enoyl-CoA hydratase: Mesil_1709.
- L-Valine <=> 3-Methyl-2-oxobutanoic acid. L-Valine + 2-Oxoglutarate <=> 3-Methyl-2-oxobutanoic acid + L-Glutamate (R01214, EC 2.6.1.42). Catalysed by branched-chain amino acid aminotransferase: Mesil_0041, Mesil_0662.
- 2-Methyl-3-oxopropanoate => Propanoyl-CoA. 2-Methyl-3-oxopropanoate + CoA + NAD+ <=> Propanoyl-CoA + CO2 + NADH + H+ (R00922, EC 1.2.1.27). Catalysed by malonate-semialdehyde dehydrogenase (acetylating) / methylmalonate-semialdehyde dehydrogenase: Mesil_1872.
- L-Isoleucine <=> (S)-3-Methyl-2-oxopentanoic acid. L-Isoleucine + 2-Oxoglutarate <=> (S)-3-Methyl-2-oxopentanoic acid + L-Glutamate (R02199, EC 2.6.1.42). Catalysed by branched-chain amino acid aminotransferase: Mesil_0041, Mesil_0662.
- L-3-Aminoisobutanoate <=> (S)-Methylmalonate semialdehyde. L-3-Aminoisobutanoate + 2-Oxoglutarate <=> (S)-Methylmalonate semialdehyde + L-Glutamate (R04188, EC 2.6.1.22). Catalysed by 4-aminobutyrate aminotransferase / (S)-3-amino-2-methylpropionate transaminase / 5-aminovalerate transaminase: Mesil_2400, Mesil_2405.

## Compounds on the reference map, across all species
Acetyl-CoA; Thiamin diphosphate; Succinyl-CoA; Propanoyl-CoA; L-Leucine; 3-Methyl-2-oxobutanoic acid; Acetoacetate; L-Valine; 4-Methyl-2-oxopentanoate; Acetoacetyl-CoA; 2-Methyl-3-oxopropanoate; (S)-3-Hydroxy-3-methylglutaryl-CoA; L-Isoleucine; 2-Methylpropanoyl-CoA; (S)-3-Methyl-2-oxopentanoic acid; (S)-Methylmalonyl-CoA; (R)-3-Amino-2-methylpropanoate; (R)-Methylmalonyl-CoA; Methylmalonate; 3-Methylbutanoyl-CoA; 3-Methylcrotonyl-CoA; 3-Methylglutaconyl-CoA; L-3-Aminoisobutanoate; 2-Methylacetoacetyl-CoA; 2-Methylbut-2-enoyl-CoA; 2-Methylprop-2-enoyl-CoA; (2S,3S)-3-Hydroxy-2-methylbutanoyl-CoA; Branched chain fatty acid; 3-Hydroxyisovaleryl-CoA; (S)-3-Hydroxyisobutyryl-CoA; (S)-3-Hydroxyisobutyrate; (S)-Methylmalonate semialdehyde; Enzyme N6-(lipoyl)lysine; Enzyme N6-(dihydrolipoyl)lysine; 3-Methyl-1-hydroxybutyl-ThPP; [Dihydrolipoyllysine-residue (2-methylpropanoyl)transferase] S-(3-methylbutanoyl)dihydrolipoyllysine; 2-Methyl-1-hydroxypropyl-ThPP; [Dihydrolipoyllysine-residue (2-methylpropanoyl)transferase] S-(2-methylpropanoyl)dihydrolipoyllysine; 2-Methyl-1-hydroxybutyl-ThPP; [Dihydrolipoyllysine-residue (2-methylpropanoyl)transferase] S-(2-methylbutanoyl)dihydrolipoyllysine; (S)-2-Methylbutanoyl-CoA; 3-Hydroxyisovalerate

Name of this pathway: Valine, leucine and isoleucine degradation - Allomeiothermus silvanus
KEGG pathway msv00280
Class: Metabolism > Amino acid metabolism

## Related pathways
- Citrate cycle (TCA cycle); Pyrimidine metabolism; Valine, leucine and isoleucine biosynthesis; Propanoate metabolism; Terpenoid backbone biosynthesis
